L-leucine biosynthesis in Roseovarius pacificus

Class: Amino-acid biosynthesis. Proteins placed by automatic annotation (unreviewed entries).

Sub-pathway: L-leucine from 3-methyl-2-oxobutanoate
Step 1 of 4: 2-isopropylmalate synthase (EC 2.3.3.13). Genes: leuA (SAMN05444398_101998, A0A1M6YRE2)
  3-methyl-2-oxobutanoate + acetyl-CoA + H2O = (2S)-2-isopropylmalate + CoA + H(+) [RHEA:21524]
Step 2 of 4: 3-isopropylmalate dehydratase (EC 4.2.1.33). Genes: leuD (SAMN05444398_10628, A0A1M7DS68), leuC (SAMN05444398_10630, A0A1M7DSD1)
  (2R,3S)-3-isopropylmalate = (2S)-2-isopropylmalate [RHEA:32287]
Step 3 of 4: 3-isopropylmalate dehydrogenase (EC 1.1.1.85). Genes: leuB (SAMN05444398_10625, A0A1M7DS47)
  (2R,3S)-3-isopropylmalate + NAD(+) = 4-methyl-2-oxopentanoate + CO2 + NADH [RHEA:32271]
Step 4 of 4: branched-chain-amino-acid transaminase (EC 2.6.1.42). Genes: ilvE (SAMN05444398_10633, A0A1M7DT02)
  L-isoleucine + 2-oxoglutarate = (S)-3-methyl-2-oxopentanoate + L-glutamate [RHEA:24801]
  L-valine + 2-oxoglutarate = 3-methyl-2-oxobutanoate + L-glutamate [RHEA:24813]
  L-leucine + 2-oxoglutarate = 4-methyl-2-oxopentanoate + L-glutamate [RHEA:18321]
